MapMan bin: Protein modification > phosphorylation > AGC protein kinase superfamily > protein kinase (AGC-VI/PKA)
Species: Oryza sativa Japonica Group
Database: MapMan bin assignment (MapMan store resource 541)
Identifier: 18.4.6.3
Parent bin: Protein modification > phosphorylation > AGC protein kinase superfamily

Genes assigned to this bin (2):
- LOC4344299 (serine/threonine-protein kinase AtPK2/AtPK19)
- LOC_Os03g21620
